Pathway: Nicotinate and nicotinamide metabolism - Embleya australiensis MST-111070
KEGG pathway eaus00760
Organism: Embleya australiensis MST-111070
Projected from a reference pathway through KEGG orthologs, so not all of it need apply to this organism.
Only part of this genome's gene assignments is listed here.
Class: Metabolism > Metabolism of cofactors and vitamins

## Reactions
- Iminoaspartate => Quinolinate. Quinolinate + 2 H2O + Orthophosphate <=> Iminoaspartate + Glycerone phosphate (R04292, EC 2.5.1.72). Catalysed by quinolinate synthase: nadA (ACMXN5_09165).
